Cutaneotrichosporon cavernicola HIS641
======================================

Carbohydrate-active enzymes of this genome, by CAZy family (locus or protein name [GenBank protein]).
Taxonomy ID: 279322
Lineage: cellular organisms; Eukaryota; Opisthokonta; Fungi; Dikarya; Basidiomycota; Agaricomycotina; Tremellomycetes; Trichosporonales; Trichosporonaceae; Cutaneotrichosporon
Glycoside Hydrolases (GH) in 99 proteins; GlycosylTransferases (GT) in 69 proteins; Polysaccharide Lyases (PL) in 8 proteins; Carbohydrate Esterases (CE) in 7 proteins; Auxiliary Activitys (AA) in 24 proteins; Carbohydrate-Binding Modules (CBM) in 29 proteins

GH1
  CcaverHIS641_0608670 [BEJ09952.1]
  CcaverHIS641_0210850 [BEJ05268.1]
GH2
  CcaverHIS641_0309690 (LacZ) [BEJ06447.1]
  CcaverHIS641_0405770 [BEJ07308.1]
  CcaverHIS641_0208060 (Lac4) [BEJ04989.1]
GH3
  CcaverHIS641_0103280 [BEJ03153.1]
  CcaverHIS641_0112810 [BEJ04106.1]
  CcaverHIS641_0200710 [BEJ04254.1]
GH5
  CcaverHIS641_0509030 (ExgA) [BEJ08809.1]
  CcaverHIS641_0701620 (ExgD) [BEJ10127.1]
  CcaverHIS641_0505410 (Exg3) (fragment) [BEJ08447.1]
  CcaverHIS641_0505420 (Exg3) (fragment) [BEJ08448.1]
  CcaverHIS641_0110790 (ExgA) [BEJ03904.1]
  CcaverHIS641_0303960 [BEJ05874.1]
  CcaverHIS641_0107770 [BEJ03602.1]
  CcaverHIS641_0306860 [BEJ06164.1]
  CcaverHIS641_0106430 [BEJ03468.1]
  CcaverHIS641_0303650 [BEJ05843.1]
  CcaverHIS641_0207090 [BEJ04892.1]
GH9
  CcaverHIS641_0603280 [BEJ09413.1]
GH13
  CcaverHIS641_0410420 [BEJ07773.1]
  CcaverHIS641_0309350 (CnxH) [BEJ06413.1]
  CcaverHIS641_0309360 [BEJ06414.1]
  CcaverHIS641_0407250 [BEJ07456.1]
  CcaverHIS641_0112030 [BEJ04028.1]
  CcaverHIS641_0202530 (Mal6) [BEJ04436.1]
GH13+GH133
  CcaverHIS641_0304130 (Gdb1) [BEJ05891.1]
GH13+GT5
  CcaverHIS641_0410910 [BEJ07822.1]
GH15
  CcaverHIS641_0406920 [BEJ07423.1]
  CcaverHIS641_0206930 [BEJ04876.1]
GH16
  CcaverHIS641_0307910 [BEJ06269.1]
  CcaverHIS641_0601060 [BEJ09191.1]
  CcaverHIS641_0409890 [BEJ07720.1]
  CcaverHIS641_0601630 [BEJ09248.1]
  CcaverHIS641_0110630 [BEJ03888.1]
  CcaverHIS641_0302470 [BEJ05725.1]
  CcaverHIS641_0105820 [BEJ03407.1]
  CcaverHIS641_0307170 [BEJ06195.1]
GH17
  CcaverHIS641_0101660 (BtgC) [BEJ02991.1]
GH18
  CcaverHIS641_0702400 [BEJ10205.1]
  CcaverHIS641_0207040 [BEJ04887.1]
  CcaverHIS641_0102150 (Cht4) [BEJ03040.1]
GH20
  CcaverHIS641_0105470 (Nag1) [BEJ03372.1]
  CcaverHIS641_0109180 [BEJ03743.1]
GH23
  CcaverHIS641_0304040 [BEJ05882.1]
GH24
  CcaverHIS641_0401750 [BEJ06906.1]
  CcaverHIS641_0106030 [BEJ03428.1]
  CcaverHIS641_0106020 [BEJ03427.1]
GH28
  CcaverHIS641_0606800 (RgxA) [BEJ09765.1]
  CcaverHIS641_0113180 (PgxC) [BEJ04143.1]
  CcaverHIS641_0301390 (PgaX) [BEJ05617.1]
GH29
  CcaverHIS641_0210250 [BEJ05208.1]
GH31
  CcaverHIS641_0600190 [BEJ09104.1]
  CcaverHIS641_0601490 (Rot2) [BEJ09234.1]
  CcaverHIS641_0602450 [BEJ09330.1]
  CcaverHIS641_0409860 [BEJ07717.1]
GH32
  CcaverHIS641_0507730 (Inv1) [BEJ08679.1]
  CcaverHIS641_0400010 (fragment) [BEJ06732.1]
GH35
  CcaverHIS641_0400130 [BEJ06744.1]
GH36
  CcaverHIS641_0511680 [BEJ09074.1]
  CcaverHIS641_0102330 [BEJ03058.1]
GH37
  CcaverHIS641_0310500 (fragment) [BEJ06528.1]
  CcaverHIS641_0203010 (Nth1) [BEJ04484.1]
GH38
  CcaverHIS641_0510230 (Ams1) [BEJ08929.1]
GH43
  CcaverHIS641_0511670 [BEJ09073.1]
GH43+CBM91
  CcaverHIS641_0400140 [BEJ06745.1]
GH47
  CcaverHIS641_0303040 [BEJ05782.1]
  CcaverHIS641_0207530 [BEJ04936.1]
  CcaverHIS641_0211700 (Mns1) [BEJ05353.1]
GH71
  CcaverHIS641_0311810 [BEJ06659.1]
  CcaverHIS641_0311520 [BEJ06630.1]
  CcaverHIS641_0112430 [BEJ04068.1]
  CcaverHIS641_0304930 [BEJ05971.1]
GH72+CBM43
  CcaverHIS641_0106440 (Phr2) [BEJ03469.1]
GH78
  CcaverHIS641_0608620 [BEJ09947.1]
GH79
  CcaverHIS641_0603390 [BEJ09424.1]
  CcaverHIS641_0504130 [BEJ08328.1]
GH88
  CcaverHIS641_0402750 [BEJ07006.1]
GH92
  CcaverHIS641_0406990 [BEJ07430.1]
GH105
  CcaverHIS641_0601580 [BEJ09243.1]
GH114
  CcaverHIS641_0600650 (fragment) [BEJ09150.1]
  CcaverHIS641_0608790 [BEJ09964.1]
GH115
  CcaverHIS641_0511700 [BEJ09076.1]
GH127
  CcaverHIS641_0603350 (fragment) [BEJ09420.1]
GH128
  CcaverHIS641_0601030 [BEJ09188.1]
  CcaverHIS641_0511780 [BEJ09084.1]
  CcaverHIS641_0402070 [BEJ06938.1]
GH135
  CcaverHIS641_0608800 [BEJ09965.1]
GH140
  CcaverHIS641_0211720 [BEJ05355.1]
  CcaverHIS641_0209030 (Bglc3) [BEJ05086.1]
GH154
  CcaverHIS641_0606760 [BEJ09761.1]
GH195
  CcaverHIS641_0407120 [BEJ07443.1]
GHnc
  CcaverHIS641_0411260 [BEJ07857.1]
  CcaverHIS641_0601980 [BEJ09283.1]
  CcaverHIS641_0210840 [BEJ05267.1]
GT1
  CcaverHIS641_0310570 [BEJ06535.1]
  CcaverHIS641_0505810 (Atg26) [BEJ08487.1]
  CcaverHIS641_0500160 [BEJ07931.1]
  CcaverHIS641_0310090 [BEJ06487.1]
  CcaverHIS641_0510080 [BEJ08914.1]
  CcaverHIS641_0100600 (Alg13) [BEJ02885.1]
  CcaverHIS641_0110580 (Alg14) [BEJ03883.1]
  CcaverHIS641_0113250 [BEJ04150.1]
GT2
  CcaverHIS641_0403780 [BEJ07109.1]
  CcaverHIS641_0508460 (Dpm1) [BEJ08752.1]
  CcaverHIS641_0410640 [BEJ07795.1]
  CcaverHIS641_0206760 [BEJ04859.1]
  CcaverHIS641_0106670 (Chs3) [BEJ03492.1]
  CcaverHIS641_0302720 [BEJ05750.1]
  CcaverHIS641_0111420 [BEJ03967.1]
  CcaverHIS641_0103510 [BEJ03176.1]
  CcaverHIS641_0305810 [BEJ06059.1]
GT3
  CcaverHIS641_0607800 (Gsy1) [BEJ09865.1]
GT4
  CcaverHIS641_0603540 [BEJ09439.1]
  CcaverHIS641_0608770 [BEJ09962.1]
  CcaverHIS641_0605960 (Spt14) [BEJ09681.1]
  CcaverHIS641_0607720 (Alg11) [BEJ09857.1]
  CcaverHIS641_0110690 (Alg2) [BEJ03894.1]
GT8
  CcaverHIS641_0603760 (Glg2) [BEJ09461.1]
  CcaverHIS641_0100050 [BEJ02830.1]
GT15
  CcaverHIS641_0304720 [BEJ05950.1]
GT20
  CcaverHIS641_0603770 (Tps1) [BEJ09462.1]
  CcaverHIS641_0705330 [BEJ10498.1]
GT21
  CcaverHIS641_0608360 (Hsx11) [BEJ09921.1]
GT22
  CcaverHIS641_0501300 (Alg9) [BEJ08045.1]
  CcaverHIS641_0404530 (Ecm39) (fragment) [BEJ07184.1]
  CcaverHIS641_0302540 (Gpi10) [BEJ05732.1]
GT24
  CcaverHIS641_0607940 (Kre5) [BEJ09879.1]
GT31
  CcaverHIS641_0606530 [BEJ09738.1]
  CcaverHIS641_0112310 [BEJ04056.1]
GT32
  CcaverHIS641_0209970 [BEJ05180.1]
  CcaverHIS641_0103180 [BEJ03143.1]
GT33
  CcaverHIS641_0104260 (Alg1) [BEJ03251.1]
GT35
  CcaverHIS641_0405330 (Gph1) [BEJ07264.1]
GT39
  CcaverHIS641_0404740 (Pmt2) [BEJ07205.1]
  CcaverHIS641_0405060 (Pmt4) [BEJ07237.1]
  CcaverHIS641_0301810 (Pmt1) [BEJ05659.1]
GT47
  CcaverHIS641_0502330 [BEJ08148.1]
  CcaverHIS641_0506960 [BEJ08602.1]
GT48
  CcaverHIS641_0403700 (Fks1) [BEJ07101.1]
GT50
  CcaverHIS641_0304410 (Gpi14) [BEJ05919.1]
GT58
  CcaverHIS641_0211660 (Alg3) (fragment) [BEJ05349.1]
GT66
  CcaverHIS641_0411320 (Stt3) [BEJ07863.1]
GT69
  CcaverHIS641_0409070 [BEJ07638.1]
  CcaverHIS641_0410690 [BEJ07800.1]
  CcaverHIS641_0602100 [BEJ09295.1]
GT71
  CcaverHIS641_0705760 [BEJ10541.1]
  CcaverHIS641_0309400 [BEJ06418.1]
GT76
  CcaverHIS641_0704940 [BEJ10459.1]
GT90
  CcaverHIS641_0308350 [BEJ06313.1]
  CcaverHIS641_0404540 [BEJ07185.1]
  CcaverHIS641_0406240 [BEJ07355.1]
  CcaverHIS641_0408190 [BEJ07550.1]
  CcaverHIS641_0606730 [BEJ09758.1]
  CcaverHIS641_0109340 [BEJ03759.1]
  CcaverHIS641_0306760 [BEJ06154.1]
GT139
  CcaverHIS641_0701380 [BEJ10103.1]
GTnc
  CcaverHIS641_0704780 [BEJ10443.1]
  CcaverHIS641_0600560 [BEJ09141.1]
  CcaverHIS641_0410240 [BEJ07755.1]
  CcaverHIS641_0502340 [BEJ08149.1]
  CcaverHIS641_0705840 (fragment) [BEJ10549.1]
  CcaverHIS641_0110900 (fragment) [BEJ03915.1]
PL8
  CcaverHIS641_0102810 [BEJ03106.1]
PL14
  CcaverHIS641_0310490 [BEJ06527.1]
  CcaverHIS641_0406860 (fragment) [BEJ07417.1]
  CcaverHIS641_0305360 (fragment) [BEJ06014.1]
PL35
  CcaverHIS641_0600530 [BEJ09138.1]
PL38
  CcaverHIS641_0411760 [BEJ07907.1]
  CcaverHIS641_0608690 [BEJ09954.1]
  CcaverHIS641_0108360 [BEJ03661.1]
CE4
  CcaverHIS641_0409850 (Cda2) [BEJ07716.1]
  CcaverHIS641_0604200 [BEJ09505.1]
  CcaverHIS641_0108320 [BEJ03657.1]
  CcaverHIS641_0109670 [BEJ03792.1]
  CcaverHIS641_0111930 [BEJ04018.1]
CE9
  CcaverHIS641_0506530 (Nag2) [BEJ08559.1]
AA1
  CcaverHIS641_0406840 (Fet3) [BEJ07415.1]
  CcaverHIS641_0502900 [BEJ08205.1]
  CcaverHIS641_0200900 [BEJ04273.1]
  CcaverHIS641_0208140 [BEJ04997.1]
AA2
  CcaverHIS641_0112420 (Ccp1) [BEJ04067.1]
  CcaverHIS641_0200940 [BEJ04277.1]
AA3
  CcaverHIS641_0607020 [BEJ09787.1]
  CcaverHIS641_0404300 [BEJ07161.1]
  CcaverHIS641_0402690 [BEJ07000.1]
  CcaverHIS641_0204020 [BEJ04585.1]
  CcaverHIS641_0201020 [BEJ04285.1]
AA4
  CcaverHIS641_0705410 [BEJ10506.1]
AA5
  CcaverHIS641_0603620 [BEJ09447.1]
  CcaverHIS641_0409210 [BEJ07652.1]
  CcaverHIS641_0104620 [BEJ03287.1]
AA6
  CcaverHIS641_0600920 [BEJ09177.1]
  CcaverHIS641_0209080 [BEJ05091.1]
AA11
  CcaverHIS641_0108770 [BEJ03702.1]
AA12
  CcaverHIS641_0300070 [BEJ05485.1]
AA14
  CcaverHIS641_0404600 [BEJ07191.1]
  CcaverHIS641_0702030 [BEJ10168.1]
  CcaverHIS641_0200430 [BEJ04226.1]
  CcaverHIS641_0105360 [BEJ03361.1]
AAnc
  CcaverHIS641_0607160 [BEJ09801.1]
CBM13
  CcaverHIS641_0309750 (fragment) [BEJ06453.1]
  CcaverHIS641_0309570 [BEJ06435.1]
  CcaverHIS641_0700510 [BEJ10016.1]
  CcaverHIS641_0700070 [BEJ09972.1]
  CcaverHIS641_0506500 [BEJ08556.1]
  CcaverHIS641_0702760 (fragment) [BEJ10241.1]
  CcaverHIS641_0705430 (fragment) [BEJ10508.1]
  CcaverHIS641_0705420 [BEJ10507.1]
  CcaverHIS641_0101490 [BEJ02974.1]
  CcaverHIS641_0108700 [BEJ03695.1]
  CcaverHIS641_0105890 [BEJ03414.1]
  CcaverHIS641_0301200 [BEJ05598.1]
  CcaverHIS641_0206670 [BEJ04850.1]
  CcaverHIS641_0108560 [BEJ03681.1]
  CcaverHIS641_0305980 [BEJ06076.1]
  CcaverHIS641_0206680 (fragment) [BEJ04851.1]
CBM13+CBM13
  CcaverHIS641_0400640 [BEJ06795.1]
CBM13+CBM13+GH128
  CcaverHIS641_0600300 [BEJ09115.1]
CBM18+GH16
  CcaverHIS641_0403950 (Utr2) [BEJ07126.1]
CBM21
  CcaverHIS641_0310540 [BEJ06532.1]
  CcaverHIS641_0102770 [BEJ03102.1]
CBM48
  CcaverHIS641_0704440 [BEJ10409.1]
  CcaverHIS641_0112120 (Gal83) [BEJ04037.1]
CBM48+GH13
  CcaverHIS641_0509840 (Glc3) [BEJ08890.1]
CBM50
  CcaverHIS641_0408870 [BEJ07618.1]
CBM50+CBM50
  CcaverHIS641_0306400 [BEJ06118.1]
CBM87+CE18
  CcaverHIS641_0608780 [BEJ09963.1]